Molybdopterin biosynthesis in Brasilonema sennae CENA114

Class: Cofactor biosynthesis. Proteins placed by automatic annotation (unreviewed entries).

Member: molybdopterin molybdotransferase (EC 2.10.1.1). Genes: DP114_03415 (A0A856M7H3)
  adenylyl-molybdopterin + molybdate = Mo-molybdopterin + AMP + H(+) [RHEA:35047]
Member: GTP 3',8-cyclase (EC 4.1.99.22). Genes: moaA (DP114_04590, A0A856M937)
  GTP + AH2 + S-adenosyl-L-methionine = (8S)-3',8-cyclo-7,8-dihydroguanosine 5'-triphosphate + 5'-deoxyadenosine + L-methionine + A + H(+) [RHEA:49576]
Member: cyclic pyranopterin monophosphate synthase (EC 4.6.1.17). Genes: moaC (DP114_09710, A0A856MBS2)
  (8S)-3',8-cyclo-7,8-dihydroguanosine 5'-triphosphate = cyclic pyranopterin phosphate + diphosphate [RHEA:49580]
Other members. Genes: DP114_07615 (A0A856MAP8), DP114_24810 (A0A856MHH4)
